Urea cycle in Xanthomonas pisi

Class: Nitrogen metabolism. Proteins placed by automatic annotation (unreviewed entries).

Sub-pathway: L-ornithine and urea from L-arginine
Step 1 of 1: arginase (EC 3.5.3.1). Genes: rocF (XpiCFBP4643_21230, A0A2S7CU15)
  L-arginine + H2O = urea + L-ornithine [RHEA:20569]
